Pathway: Butanoate metabolism - Mirounga leonina (Southern elephant seal)
KEGG pathway mlx00650
Organism: Mirounga leonina (Southern elephant seal) (Eukaryotes > Animals > Mammals > Carnivora)
Derived from the reference map by orthology, which does not show that the pathway is active here.
Class: Metabolism > Carbohydrate metabolism

[GABA (gamma-Aminobutyrate) shunt (module M00027, complete in this genome)]
1) L-Glutamate => 4-Aminobutanoate. L-Glutamate <=> 4-Aminobutanoate + CO2 (R00261, EC 4.1.1.15). Catalysed by glutamate decarboxylase: 118004722, GAD1 (118011811), GAD2 (118026564).
2) 4-Aminobutanoate <=> Succinate semialdehyde. 4-Aminobutanoate + 2-Oxoglutarate <=> Succinate semialdehyde + L-Glutamate (R01648, EC 2.6.1.19). Catalysed by 4-aminobutyrate aminotransferase / (S)-3-amino-2-methylpropionate transaminase: ABAT (118021813).
3) Succinate semialdehyde => Succinate. Succinate semialdehyde + NAD+ + H2O <=> Succinate + NADH + H+ (R00713, EC 1.2.1.24). Catalysed by succinate-semialdehyde dehydrogenase: ALDH5A1 (118027227).

[Ketone body biosynthesis, acetyl-CoA => acetoacetate/3-hydroxybutyrate/acetone (module M00088, partly present)]
1) Acetyl-CoA <=> Acetoacetyl-CoA. 2 Acetyl-CoA <=> CoA + Acetoacetyl-CoA (R00238, EC 2.3.1.9). Catalysed by acetyl-CoA C-acetyltransferase: 118001865, 118001887, ACAT1 (118013185).
2) Acetoacetyl-CoA + Acetyl-CoA => (S)-3-Hydroxy-3-methylglutaryl-CoA. (S)-3-Hydroxy-3-methylglutaryl-CoA + CoA <=> Acetyl-CoA + H2O + Acetoacetyl-CoA (R01978, EC 2.3.3.10). Catalysed by hydroxymethylglutaryl-CoA synthase: HMGCS2 (118000455), 118006422, 118006561.
3) (S)-3-Hydroxy-3-methylglutaryl-CoA => Acetoacetate + Acetyl-CoA. (S)-3-Hydroxy-3-methylglutaryl-CoA <=> Acetyl-CoA + Acetoacetate (R01360, EC 4.1.3.4). Catalysed by hydroxymethylglutaryl-CoA lyase: HMGCLL1 (118000645), HMGCL (118019884).
4) Acetoacetate <=> (R)-3-Hydroxybutanoate. (R)-3-Hydroxybutanoate + NAD+ <=> Acetoacetate + NADH + H+ (R01361, EC 1.1.1.30). Catalysed by 3-hydroxybutyrate dehydrogenase: BDH1 (118006966).
5) From the product of step 3: Acetoacetate => Acetone. Reaction R01366. No gene is listed for this step.

[Further reactions]
  Acetoacetate <=> Acetoacetyl-CoA. Succinyl-CoA + Acetoacetate <=> Succinate + Acetoacetyl-CoA (R00410, EC 2.8.3.5). Catalysed by 3-oxoacid CoA-transferase: 118006428, 118006560.
  Acetoacetate => Acetoacetyl-CoA. ATP + Acetoacetate + CoA <=> AMP + Diphosphate + Acetoacetyl-CoA (R01357, EC 6.2.1.16). Catalysed by acetoacetyl-CoA synthetase: AACS (118018373).
  Butanoyl-CoA => Crotonoyl-CoA. Butanoyl-CoA + FAD <=> FADH2 + Crotonoyl-CoA (R01175, EC 1.3.8.1). Catalysed by butyryl-CoA dehydrogenase: ACADS (118018557).
  Butanoic acid => Butanoyl-CoA. ATP + Butanoic acid + CoA <=> AMP + Diphosphate + Butanoyl-CoA (R01176, EC 6.2.1.2). Catalysed by medium-chain acyl-CoA synthetase: ACSM3 (117999165), 117999173, 118024126, ACSM5 (118026596); medium-chain acyl-CoA ligase / lipoate-activating enzyme: 118024125.
  Crotonoyl-CoA <=> (S)-3-Hydroxybutanoyl-CoA. (S)-3-Hydroxybutanoyl-CoA <=> Crotonoyl-CoA + H2O (R03026, EC 4.2.1.17). Catalysed by enoyl-CoA hydratase: ECHS1 (117998069); enoyl-CoA hydratase / 3-hydroxyacyl-CoA dehydrogenase / 3,2-trans-enoyl-CoA isomerase: EHHADH (118006911); enoyl-CoA hydratase / long-chain 3-hydroxyacyl-CoA dehydrogenase: HADHA (118007670).
  (S)-3-Hydroxybutanoyl-CoA <=> Acetoacetyl-CoA. (S)-3-Hydroxybutanoyl-CoA + NAD+ <=> Acetoacetyl-CoA + NADH + H+ (R01975, EC 1.1.1.35). Catalysed by 3-hydroxyacyl-CoA dehydrogenase: HADH (118027078); enoyl-CoA hydratase / 3-hydroxyacyl-CoA dehydrogenase / 3,2-trans-enoyl-CoA isomerase: EHHADH.
  2-Oxoglutarate => 2-Hydroxyglutarate. 2-Hydroxyglutarate + FAD <=> 2-Oxoglutarate + FADH2 (R03534, EC 1.1.99.2). Catalysed by 2-hydroxyglutarate dehydrogenase: L2HGDH (118002663).

[Compounds on the reference map, across all species]
Pyruvate; Acetyl-CoA; L-Glutamate; 2-Oxoglutarate; Succinate; Succinyl-CoA; Fumarate; Methanol; Butanoyl-CoA; Acetoacetate; Acetone; Succinate semialdehyde; Butanoic acid; Acetoacetyl-CoA; 4-Aminobutanoate; (S)-3-Hydroxy-3-methylglutaryl-CoA; (R)-Malate; Diacetyl; (R)-Acetoin; Crotonoyl-CoA; 4-Hydroxybutanoic acid; (R)-3-Hydroxybutanoate; (S)-3-Hydroxybutanoyl-CoA; Maleic acid; Butanal; (S)-Acetoin; Propan-2-ol; Vinylacetyl-CoA; Glutaconyl-1-CoA; Butanoylphosphate; 2-Hydroxyglutarate; (R,R)-Butane-2,3-diol; (S,S)-Butane-2,3-diol; 2-Hydroxyglutaryl-CoA; (R)-3-Hydroxybutanoyl-CoA; (R)-3-((R)-3-Hydroxybutanoyloxy)butanoate; (S)-2-Acetolactate; 1-Butanol; Poly-beta-hydroxybutyrate; 3-Butynoate; 3-Butyn-1-al; 3-Butyn-1-ol; 4-Hydroxybutyryl-CoA; Methyl acetate; meso-2,3-Butanediol; Propane; Butane

[Modules complete in this genome]
  GABA (gamma-Aminobutyrate) shunt (M00027)

[Related pathways]
  Glycolysis / Gluconeogenesis; Citrate cycle (TCA cycle); Alanine, aspartate and glutamate metabolism; Arginine and proline metabolism; Pyruvate metabolism; Vitamin B6 metabolism
